UMP biosynthesis via salvage pathway in Micromonospora sagamiensis

Class: Pyrimidine metabolism. Proteins placed by automatic annotation (unreviewed entries).

Sub-pathway: UMP from uracil
Step 1 of 1: uracil phosphoribosyltransferase (EC 2.4.2.9). Genes: JD81_04901 (A0A562WMA1)
  UMP + diphosphate = 5-phospho-alpha-D-ribose 1-diphosphate + uracil [RHEA:13017]
